Thiamine diphosphate biosynthesis in Flavobacterium swingsii

Class: Cofactor biosynthesis. Proteins placed by automatic annotation (unreviewed entries).

Sub-pathway: thiamine diphosphate from thiamine phosphate
Step 1 of 1: thiamine-phosphate kinase (EC 2.7.4.16). Genes: thiL (SAMN05660845_1689, A0A1I0YF73)
  thiamine phosphate + ATP = thiamine diphosphate + ADP [RHEA:15913]
